A KEGG organism pathway
Organism: Pieris napi (green-veined white) (Eukaryotes > Animals > Insects > Lepidoptera)
Genes are placed on KEGG's reference pathway by orthology. The organism may not use every step.

Reactions:
  L-Cysteine => 3-Sulfino-L-alanine. L-Cysteine + Oxygen <=> 3-Sulfino-L-alanine (R00893, EC 1.13.11.20). Catalysed by cysteine dioxygenase: 125062149.
  L-Cysteate => Taurine. L-Cysteate <=> Taurine + CO2 (R01682, EC 4.1.1.15, 4.1.1.29). Catalysed by glutamate decarboxylase: Gad1 (125055189); sulfinoalanine decarboxylase / aspartate 1-decarboxylase: 125053829, black (125049170).
  Taurine => 5-L-Glutamyl-taurine. (5-L-Glutamyl)-peptide + Taurine <=> Peptide + 5-L-Glutamyl-taurine (R01687, EC 2.3.2.2). Catalysed by gamma-glutamyltranspeptidase / glutathione hydrolase / leukotriene-C4 hydrolase: 125048912, 125049163.
  3-Sulfino-L-alanine => Hypotaurine. 3-Sulfino-L-alanine <=> Hypotaurine + CO2 (R02466, EC 4.1.1.15, 4.1.1.29). Catalysed by glutamate decarboxylase: Gad1; sulfinoalanine decarboxylase / aspartate 1-decarboxylase: 125053829, black.
  Cysteamine => Hypotaurine. Cysteamine + Oxygen <=> Hypotaurine (R02467, EC 1.13.11.19). Catalysed by cysteamine dioxygenase: 125063383.

Compounds on the reference map, across all species:
Pyruvate; Acetyl-CoA; L-Glutamate; 2-Oxoglutarate; Acetate; L-Alanine; Acetaldehyde; Sulfite; L-Cysteine; Acetyl phosphate; Taurine; L-Cysteate; Hypotaurine; Sulfoacetaldehyde; 3-Sulfino-L-alanine; Cysteamine; Taurocyamine; N-Phosphotaurocyamine; Taurocholate; 2-Hydroxyethanesulfonate; 5-L-Glutamyl-taurine; Aminoacetaldehyde; Sulfoacetate; Sulfoacetyl-CoA

This pathway is Taurine and hypotaurine metabolism - Pieris napi (green-veined white).
KEGG pathway pnap00430
Class: Metabolism > Metabolism of other amino acids

Related pathways:
  Cysteine and methionine metabolism; Glutathione metabolism; Pyruvate metabolism; Sulfur metabolism
